A KEGG organism pathway
Organism: Limnospira platensis (Prokaryotes > Bacteria > Cyanobacteriota > Limnospira)
Derived from the reference map by orthology, which does not show that the pathway is active here.

Reaction sequence 1 (genes listed for only part of it):
1) Sulfur-carrier protein => Adenylyl-[sulfur-carrier protein]. Reaction R07459. No gene is listed for this step.
2) Adenylyl-[sulfur-carrier protein] => Thiocarboxy-[sulfur-carrier protein]. Reaction R07461. No gene is listed for this step.
3) New starting compound: Glycine => Iminoglycine. Glycine + Oxygen <=> Iminoglycine + Hydrogen peroxide (R07463, EC 1.4.3.19). Catalysed by glycine oxidase: NIES39_L00430.
4) 1-Deoxy-D-xylulose 5-phosphate + Iminoglycine + Thiocarboxy-[sulfur-carrier protein] => 2-[(2R,5Z)-2-Carboxy-4-methylthiazol-5(2H)-ylidene]ethyl phosphate. 1-Deoxy-D-xylulose 5-phosphate + Iminoglycine + Thiocarboxy-[sulfur-carrier protein] <=> 2-[(2R,5Z)-2-Carboxy-4-methylthiazol-5(2H)-ylidene]ethyl phosphate + Sulfur-carrier protein + 2 H2O (R10247, EC 2.8.1.10). Catalysed by thiazole synthase: thiG (NIES39_R00640).
5) 2-[(2R,5Z)-2-Carboxy-4-methylthiazol-5(2H)-ylidene]ethyl phosphate => 2-(2-Carboxy-4-methylthiazol-5-yl)ethyl phosphate. Reaction R09977. No gene is listed for this step.
6) New starting compound: Aminoimidazole ribotide => 4-Amino-2-methyl-5-(phosphooxymethyl)pyrimidine. Aminoimidazole ribotide + S-Adenosyl-L-methionine <=> 4-Amino-2-methyl-5-(phosphooxymethyl)pyrimidine + 5'-Deoxyadenosine + L-Methionine + Formate + CO (R03472, EC 4.1.99.17). Catalysed by phosphomethylpyrimidine synthase: thiC (NIES39_A02970).
7) 4-Amino-2-methyl-5-(phosphooxymethyl)pyrimidine => 4-Amino-5-hydroxymethyl-2-methylpyrimidine diphosphate. Reaction R04509. No gene is listed for this step.
8) 4-Amino-5-hydroxymethyl-2-methylpyrimidine diphosphate + 2-(2-Carboxy-4-methylthiazol-5-yl)ethyl phosphate => Thiamin monophosphate. 4-Amino-5-hydroxymethyl-2-methylpyrimidine diphosphate + 2-(2-Carboxy-4-methylthiazol-5-yl)ethyl phosphate <=> Thiamin monophosphate + Diphosphate + CO2 (R10712, EC 2.5.1.3). Catalysed by thiamine-phosphate pyrophosphorylase: thiE (NIES39_O04290).
9) Thiamin monophosphate => Thiamin diphosphate. ATP + Thiamin monophosphate <=> ADP + Thiamin diphosphate (R00617, EC 2.7.4.16). Catalysed by thiamine-monophosphate kinase: thiL (NIES39_C00280).

Further reactions:
Thiamin monophosphate => Thiamine. Thiamin monophosphate + H2O <=> Thiamine + Orthophosphate (R02135, EC 3.1.3.100). Catalysed by ribosome biogenesis GTPase / thiamine phosphate phosphatase: rsgA (NIES39_C04870).
4-Amino-5-hydroxymethyl-2-methylpyrimidine diphosphate + 4-Methyl-5-(2-phosphooxyethyl)thiazole => Thiamin monophosphate. 4-Amino-5-hydroxymethyl-2-methylpyrimidine diphosphate + 4-Methyl-5-(2-phosphooxyethyl)thiazole <=> Diphosphate + Thiamin monophosphate (R03223, EC 2.5.1.3). Catalysed by thiamine-phosphate pyrophosphorylase: thiE.
Thiamin diphosphate => Thiamin monophosphate. Thiamin diphosphate + H2O <=> Thiamin monophosphate + Orthophosphate (R00615, EC 3.6.1.-). Catalysed by ribosome biogenesis GTPase / thiamine phosphate phosphatase: rsgA.
Thiamin diphosphate => Thiamin triphosphate. Thiamin diphosphate + ADP <=> Thiamin triphosphate + AMP (R11319, EC 2.7.4.3). Catalysed by adenylate kinase: adk (NIES39_D06580).
D-Glyceraldehyde 3-phosphate + Pyruvate => 1-Deoxy-D-xylulose 5-phosphate. Pyruvate + D-Glyceraldehyde 3-phosphate <=> 1-Deoxy-D-xylulose 5-phosphate + CO2 (R05636, EC 2.2.1.7). Catalysed by 1-deoxy-D-xylulose-5-phosphate synthase: dxs (NIES39_K03410).
[Enzyme]-cysteine + L-Cysteine => [Enzyme]-S-sulfanylcysteine. [Enzyme]-cysteine + L-Cysteine <=> [Enzyme]-S-sulfanylcysteine + L-Alanine (R07460, EC 2.8.1.7). Catalysed by cysteine desulfurase: NIES39_A07430, NIES39_A08350, NIES39_K04530.

Compounds on the reference map, across all species:
NAD+; Pyridoxal phosphate; Pyruvate; Glycine; Thiamin diphosphate; L-Tyrosine; L-Cysteine; D-Glyceraldehyde 3-phosphate; Thiamine; Thiamin monophosphate; 4-Amino-5-hydroxymethyl-2-methylpyrimidine; Thiamine acetic acid; Thiamin triphosphate; Aminoimidazole ribotide; 5-(2-Hydroxyethyl)-4-methylthiazole; 4-Methyl-5-(2-phosphooxyethyl)thiazole; 4-Amino-2-methyl-5-(phosphooxymethyl)pyrimidine; 4-Amino-5-hydroxymethyl-2-methylpyrimidine diphosphate; Thiamine aldehyde; 1-Deoxy-D-xylulose 5-phosphate; Iminoglycine; Sulfur-carrier protein; [Enzyme]-cysteine; [Enzyme]-S-sulfanylcysteine; Adenylyl-[sulfur-carrier protein]; Thiocarboxy-[sulfur-carrier protein]; N-Formyl-4-amino-5-aminomethyl-2-methylpyrimidine; 2-[(2R,5Z)-2-Carboxy-4-methylthiazol-5(2H)-ylidene]ethyl phosphate; 2-(2-Carboxy-4-methylthiazol-5-yl)ethyl phosphate; 4-Amino-5-aminomethyl-2-methylpyrimidine; ADP-5-ethyl-4-methylthiazole-2-carboxylate

Name of this pathway: Thiamine metabolism - Limnospira platensis
KEGG pathway arp00730
Class: Metabolism > Metabolism of cofactors and vitamins

Related pathways:
Glycolysis / Gluconeogenesis; Purine metabolism; Glycine, serine and threonine metabolism; Cysteine and methionine metabolism; Phenylalanine, tyrosine and tryptophan biosynthesis; Vitamin B6 metabolism
